Pentose and glucuronate interconversion in Arthrobacter alpinus

Class: Carbohydrate metabolism. Proteins placed by automatic annotation (unreviewed entries).

Member: glucuronate isomerase (EC 5.3.1.12). Genes: AOC05_10400 (A0A0M3UH31)
  D-glucuronate = D-fructuronate [RHEA:13049]
